Organism: Phyllostachys edulis
Source: MapMan bin assignment (PLAZA 5.0)

Genes assigned to this bin (8):
PH02Gene33784, PH02Gene41866, PH02Gene13288, PH02Gene10542, PH02Gene19658, PH02Gene46984, PH02Gene41868, PH02Gene05859

MapMan bin: Nutrient uptake > phosphorus assimilation > phosphate uptake > phosphate transporter (PHO1)
Identifier: 25.3.2.2
Parent bin: Nutrient uptake > phosphorus assimilation > phosphate uptake
